Organism: Sphingopyxis fribergensis. Proteins placed by automatic annotation (unreviewed entries).

Member: cytochrome-c oxidase (EC 7.1.1.9). Genes: ctaD (SKP52_06710, A0A0A7PE24), fixN (SKP52_05710, A0A0A7PJE9)
  4 Fe(II)-[cytochrome c] + O2 + 8 H(+)(in) = 4 Fe(III)-[cytochrome c] + 2 H2O + 4 H(+)(out) [RHEA:11436]
Other members. Genes: ccoP (SKP52_05725, A0A0A7PDI0)

Pathway: oxidative phosphorylation (energy metabolism) in Sphingopyxis fribergensis.
